One subsystem of Gut microbiome atlas model msp_0998, a genome-scale metabolic model of unclassified Candidatus Gastranaerophilales (metagenomic species pangenome msp_0998): 16 reactions.
The model file names no subsystems; reactions are grouped by the subsystem or pathway that their identifiers have in BiGG, VMH, KEGG or MetaCyc, so a group may be only a fragment of its pathway.

1. L-Tyrosine:tRNA(Tyr) ligase (AMP-forming), EC 6.1.1.1
   ATP + H+ + L-Tyrosine + tRNA(Tyr) => PPi + AMP + L-Tyrosyl-tRNA(Tyr)  (cytosol)

2. L-Alanine:tRNA(Ala) ligase (AMP-forming), EC 6.1.1.7
   ATP + L-Alanine + H+ + tRNA(Ala) => PPi + AMP + L-Alanyl-tRNA  (cytosol)

3. L-Arginine:tRNA(Arg) ligase (AMP-forming), EC 6.1.1.19
   ATP + L-Arginine + H+ + tRNA(Arg) => PPi + AMP + L-Arginyl-tRNA  (cytosol)

4. L-Cysteine:tRNA(Cys) ligase (AMP-forming), EC 6.1.1.16
   ATP + H+ + L-Cysteine + tRNA(Cys) => PPi + AMP + L-Cysteinyl-tRNA(Cys)  (cytosol)

5. Glycine:tRNA(Gly) ligase (AMP-forming), EC 6.1.1.14
   ATP + Glycine + H+ + tRNA(Gly) => PPi + AMP + Glycyl-tRNA(Gly)  (cytosol)

6. L-Histidine:tRNA(His) ligase (AMP-forming), EC 6.1.1.21
   ATP + H+ + L-Histidine + tRNA(His) => PPi + AMP + L-Histidyl-tRNA(His)  (cytosol)

7. L-Isoleucine:tRNA(Ile) ligase (AMP-forming), EC 6.1.1.5
   ATP + H+ + L-Isoleucine + tRNA(Ile) => PPi + AMP + L-Isoleucyl-tRNA(Ile)  (cytosol)

8. L-Leucine:tRNA(Leu) ligase (AMP-forming), EC 6.1.1.4
   ATP + H+ + L-Leucine + tRNA(Leu) => PPi + AMP + L-Leucyl-tRNA  (cytosol)

9. L-Methionine:tRNAMet ligase (AMP-forming), EC 6.1.1.10
   ATP + L-Methionine + H+ + tRNA(Met) => PPi + AMP + L-Methionyl-tRNA  (cytosol)

10. L-Phenylalanine:tRNA(Ala) ligase (AMP-forming), EC 6.1.1.20
   ATP + L-Phenylalanine + H+ + tRNA(Phe) => PPi + AMP + L-Phenylalanyl-tRNA(Phe)  (cytosol)

11. L-Proline:tRNA(Pro) ligase (AMP-forming), EC 6.1.1.15
   ATP + H+ + L-Proline + tRNA(Pro) => PPi + AMP + L-Prolyl-tRNA(Pro)  (cytosol)

12. L-Serine:tRNA(Ser) ligase (AMP-forming), EC 6.1.1.11
   ATP + L-Serine + tRNA(Ser) => PPi + AMP + L-Seryl-tRNA(Ser)  (cytosol)

13. L-Threonine:tRNA(Thr) ligase (AMP-forming), EC 6.1.1.3
   ATP + L-Threonine + tRNA(Thr) => PPi + AMP + L-Threonyl-tRNA(Thr)  (cytosol)

14. L-Tryptophan -tRNA(Trp) ligase (AMP-forming), EC 6.1.1.2
   ATP + L-Tryptophan + H+ + tRNA(Trp) => PPi + AMP + L-Tryptophanyl-tRNA(Trp)  (cytosol)

15. L-Valine:tRNAVal ligase (AMP-forming), EC 6.1.1.9
   ATP + H+ + L-Valine + tRNA(Val) => PPi + AMP + L-Valyl-tRNA(Val)  (cytosol)

16. L-Aspartate:tRNA(Asp) ligase (AMP-forming), EC 6.1.1.12, 6.1.1.23
   ATP + L-Aspartate + H+ + tRNA(Asp) => PPi + AMP + L-Aspartyl-tRNA(Asp)  (cytosol)

Subsystem: Aminoacyl-tRNA biosynthesis